Glycine, serine and threonine metabolism - Pseudomonas pergaminensis
KEGG pathway ppeg00260
Organism: Pseudomonas pergaminensis (Prokaryotes > Bacteria > other Gammaproteobacteria > Pseudomonas)
The steps and any description are KEGG's general ones. This genome's genes are matched to them by orthology.
Class: Metabolism > Amino acid metabolism

Serine is derived from 3-phospho-D-glycerate, an intermediate of glycolysis, and glycine is derived from serine. Threonine is an essential amino acid, which animals cannot synthesize. In bacteria and plants, threonine is derived from aspartate.

[Betaine degradation, bacteria, betaine => pyruvate (module M00975, complete in this genome)]
(1) Betaine => N,N-Dimethylglycine. Betaine + NADH + H+ + Oxygen <=> N,N-Dimethylglycine + NAD+ + Formaldehyde + H2O (R13016, EC 1.14.13.251). Catalysed by glycine betaine monooxygenase A: gbcA (KUA23_27680); glycine betaine monooxygenase B: gbcB (KUA23_27675).
(2) N,N-Dimethylglycine => Sarcosine. N,N-Dimethylglycine + 2 Oxidized ferredoxin + H2O <=> Sarcosine + Formaldehyde + 2 Reduced ferredoxin + 2 H+ (R13028, EC 1.5.7.3). Catalysed by N,N-dimethylglycine/sarcosine dehydrogenase: dgcA (KUA23_27700); N,N-dimethylglycine/sarcosine dehydrogenase ferredoxin subunit: dgcB (KUA23_27695); N,N-dimethylglycine/sarcosine catabolism electron transfer flavoprotein subunit alpha: KUA23_27690; N,N-dimethylglycine/sarcosine catabolism electron transfer flavoprotein subunit beta: KUA23_27685.
(3) Sarcosine => Glycine. Sarcosine + H2O + Oxygen <=> Glycine + Formaldehyde + Hydrogen peroxide (R00610, EC 1.5.3.1). Catalysed by sarcosine oxidase, subunit alpha: KUA23_27640; sarcosine oxidase, subunit beta: KUA23_27650; sarcosine oxidase, subunit delta: KUA23_27645; sarcosine oxidase, subunit gamma: soxG (KUA23_27635). Alternatively: Sarcosine + Tetrahydrofolate + Oxygen <=> Glycine + 5,10-Methylenetetrahydrofolate + Hydrogen peroxide (R12967, EC 1.5.3.24). Catalysed by sarcosine oxidase, subunit alpha: KUA23_27640; sarcosine oxidase, subunit beta: KUA23_27650; sarcosine oxidase, subunit delta: KUA23_27645; sarcosine oxidase, subunit gamma: soxG. Alternatively: Sarcosine + 2 Oxidized ferredoxin + H2O <=> Glycine + Formaldehyde + 2 Reduced ferredoxin + 2 H+ (R13029, EC 1.5.7.3). Catalysed by N,N-dimethylglycine/sarcosine dehydrogenase: dgcA; N,N-dimethylglycine/sarcosine dehydrogenase ferredoxin subunit: dgcB; N,N-dimethylglycine/sarcosine catabolism electron transfer flavoprotein subunit alpha: KUA23_27690; N,N-dimethylglycine/sarcosine catabolism electron transfer flavoprotein subunit beta: KUA23_27685.
(4) Glycine <=> L-Serine. 5,10-Methylenetetrahydrofolate + Glycine + H2O <=> Tetrahydrofolate + L-Serine (R00945, EC 2.1.2.1). Catalysed by glycine hydroxymethyltransferase: glyA (KUA23_25980), glyA (KUA23_27655).
(5) L-Serine => Pyruvate. L-Serine <=> Pyruvate + Ammonia (R00220, EC 4.3.1.17, 4.3.1.19). Catalysed by L-serine dehydratase: KUA23_05395, KUA23_24035, KUA23_27770; threonine dehydratase: ilvA (KUA23_12830), ilvA (KUA23_28490).

[Threonine biosynthesis, aspartate => homoserine => threonine (module M00018, complete in this genome)]
(1) L-Aspartate => 4-Phospho-L-aspartate. ATP + L-Aspartate <=> ADP + 4-Phospho-L-aspartate (R00480, EC 2.7.2.4). Catalysed by aspartate kinase: KUA23_23220.
(2) 4-Phospho-L-aspartate => L-Aspartate 4-semialdehyde. L-Aspartate 4-semialdehyde + Orthophosphate + NADP+ <=> 4-Phospho-L-aspartate + NADPH + H+ (R02291, EC 1.2.1.11). Catalysed by aspartate-semialdehyde dehydrogenase: asd (KUA23_20325).
(3) L-Aspartate 4-semialdehyde <=> L-Homoserine. L-Homoserine + NAD+ <=> L-Aspartate 4-semialdehyde + NADH + H+ (R01773, EC 1.1.1.3). Catalysed by homoserine dehydrogenase: KUA23_24555. Alternatively: L-Homoserine + NADP+ <=> L-Aspartate 4-semialdehyde + NADPH + H+ (R01775, EC 1.1.1.3). Catalysed by homoserine dehydrogenase: KUA23_24555.
(4) L-Homoserine => O-Phospho-L-homoserine. ATP + L-Homoserine <=> ADP + O-Phospho-L-homoserine (R01771, EC 2.7.1.39). Catalysed by phosphoserine / homoserine phosphotransferase: thrH (KUA23_22615); homoserine kinase type II: KUA23_00385.
(5) O-Phospho-L-homoserine => L-Threonine. O-Phospho-L-homoserine + H2O <=> L-Threonine + Orthophosphate (R01466, EC 4.2.3.1). Catalysed by threonine synthase: thrC (KUA23_24550).

[Serine biosynthesis, glycerate-3P => serine (module M00020, complete in this genome)]
(1) 3-Phospho-D-glycerate <=> 3-Phosphonooxypyruvate. 3-Phospho-D-glycerate + NAD+ <=> 3-Phosphonooxypyruvate + NADH + H+ (R01513, EC 1.1.1.95). Catalysed by D-3-phosphoglycerate dehydrogenase / 2-oxoglutarate reductase: serA (KUA23_28525).
(2) 3-Phosphonooxypyruvate <=> O-Phospho-L-serine. O-Phospho-L-serine + 2-Oxoglutarate <=> 3-Phosphonooxypyruvate + L-Glutamate (R04173, EC 2.6.1.52). Catalysed by phosphoserine aminotransferase: serC (KUA23_08500).
(3) O-Phospho-L-serine => L-Serine. O-Phospho-L-serine + H2O <=> L-Serine + Orthophosphate (R00582, EC 3.1.3.3). Catalysed by phosphoserine phosphatase: serB (KUA23_02580); phosphoserine / homoserine phosphotransferase: thrH.

[Betaine biosynthesis, choline => betaine (module M00555, complete in this genome)]
(1) Choline => Betaine aldehyde. Choline + Acceptor <=> Betaine aldehyde + Reduced acceptor (R01025, EC 1.1.99.1). Catalysed by choline dehydrogenase: betA (KUA23_27805).
(2) Betaine aldehyde => Betaine. Betaine aldehyde + NAD+ + H2O <=> Betaine + NADH + 2 H+ (R02565, EC 1.2.1.8). Catalysed by betaine-aldehyde dehydrogenase: KUA23_07605, betB (KUA23_27800). Alternatively: Betaine aldehyde + NADP+ + H2O <=> Betaine + NADPH + 2 H+ (R02566, EC 1.2.1.8). Catalysed by betaine-aldehyde dehydrogenase: KUA23_07605, betB.

[Glycine cleavage system (module M00621, complete in this genome)]
(1) Glycine + Lipoylprotein <=> [Protein]-S8-aminomethyldihydrolipoyllysine + CO2 (R03425, EC 1.4.4.2). Catalysed by glycine cleavage system P protein (glycine dehydrogenase): gcvP (KUA23_24030).
(2) [Protein]-S8-aminomethyldihydrolipoyllysine + Tetrahydrofolate <=> Dihydrolipoylprotein + 5,10-Methylenetetrahydrofolate + Ammonia (R04125, EC 2.1.2.10). Catalysed by glycine cleavage system T protein (aminomethyltransferase): gcvT (KUA23_24040), gcvT (KUA23_28745).
(3) Dihydrolipoylprotein => Lipoylprotein. Dihydrolipoylprotein + NAD+ <=> Lipoylprotein + NADH + H+ (R03815, EC 1.8.1.4). Catalysed by dihydrolipoyl dehydrogenase: lpdA (KUA23_09415), lpdA (KUA23_19590).
(4) From the substrate of step 2: Glycine + Tetrahydrofolate => Ammonia + 5,10-Methylenetetrahydrofolate. Glycine + Tetrahydrofolate + NAD+ <=> 5,10-Methylenetetrahydrofolate + Ammonia + CO2 + NADH + H+ (R01221, EC 1.4.1.27). Catalysed by glycine cleavage system P protein (glycine dehydrogenase): gcvP; dihydrolipoyl dehydrogenase: lpdA; glycine cleavage system T protein (aminomethyltransferase): gcvT; glycine cleavage system H protein: gcvH (KUA23_24025), gcvH (KUA23_28740).

[Cysteine biosynthesis, homocysteine + serine => cysteine (module M00338, complete in this genome)]
(1) L-Serine + L-Homocysteine => L-Cystathionine. L-Serine + L-Homocysteine <=> L-Cystathionine + H2O (R01290, EC 4.2.1.22). Catalysed by cystathionine beta-synthase: KUA23_16230.
(2) L-Cystathionine <=> L-Cysteine. L-Cystathionine + H2O <=> L-Cysteine + Ammonia + 2-Oxobutanoate (R01001, EC 4.4.1.1). Catalysed by cystathionine gamma-lyase: KUA23_16235.

[Further reactions]
- L-Aspartate 4-semialdehyde => L-2,4-Diaminobutanoate. L-Glutamate + L-Aspartate 4-semialdehyde <=> 2-Oxoglutarate + L-2,4-Diaminobutanoate (R06977, EC 2.6.1.76). Catalysed by diaminobutyrate-2-oxoglutarate transaminase: KUA23_21335.
- L-Threonine <=> Glycine. L-Threonine <=> Glycine + Acetaldehyde (R00751, EC 4.1.2.48). Catalysed by threonine aldolase: ltaE (KUA23_23230), KUA23_27665.
- Aminoacetone => Methylglyoxal. Aminoacetone + H2O + Oxygen <=> Methylglyoxal + Ammonia + Hydrogen peroxide (R02529, EC 1.4.3.4). Catalysed by monoamine oxidase: KUA23_19920.
- Glycine <=> L-Allothreonine. L-Allothreonine <=> Glycine + Acetaldehyde (R06171, EC 4.1.2.48). Catalysed by threonine aldolase: ltaE, KUA23_27665.
- Glycine => N,N-Dimethylglycine. 2 S-Adenosyl-L-methionine + Glycine <=> 2 S-Adenosyl-L-homocysteine + N,N-Dimethylglycine (R10060, EC 2.1.1.156). Catalysed by glycine/sarcosine N-methyltransferase: KUA23_10290.
- L-Threonine => 2-Oxobutanoate. L-Threonine <=> 2-Oxobutanoate + Ammonia (R00996, EC 4.3.1.19). Catalysed by threonine dehydratase: ilvA.
- L-Serine <=> D-Serine (R00589, EC 5.1.1.10). Catalysed by amino-acid racemase: KUA23_15495.
- L-Serine => L-Cysteine. L-Serine + Hydrogen sulfide <=> L-Cysteine + H2O (R00891, EC 4.2.1.22). Catalysed by cystathionine beta-synthase: KUA23_16230.
- L-Serine => Phosphatidylserine. CDP-diacylglycerol + L-Serine <=> CMP + Phosphatidylserine (R01800, EC 2.7.8.8). Catalysed by CDP-diacylglycerol---serine O-phosphatidyltransferase: pssA (KUA23_13635); CDP-diacylglycerol---serine O-phosphatidyltransferase: pssA (KUA23_25475).
- L-Serine => L-Tryptophan. L-Serine + Indoleglycerol phosphate <=> L-Tryptophan + D-Glyceraldehyde 3-phosphate + H2O (R02722, EC 4.2.1.20). Catalysed by tryptophan synthase alpha chain: trpA (KUA23_00180); tryptophan synthase beta chain: trpB (KUA23_00185).
- D-Glycerate <=> Hydroxypyruvate. D-Glycerate + NAD+ <=> Hydroxypyruvate + NADH + H+ (R01388, EC 1.1.1.29, 1.1.1.81). Catalysed by glycerate dehydrogenase: KUA23_04820; glyoxylate/hydroxypyruvate/2-ketogluconate reductase: KUA23_05035.
- D-Glycerate <=> Hydroxypyruvate. D-Glycerate + NADP+ <=> Hydroxypyruvate + NADPH + H+ (R01392, EC 1.1.1.79, 1.1.1.81). Catalysed by glyoxylate/hydroxypyruvate/2-ketogluconate reductase: KUA23_05035.
- D-Glycerate => 2-Phospho-D-glycerate. D-Glycerate + ATP <=> 2-Phospho-D-glycerate + ADP (R08572, EC 2.7.1.165). Catalysed by glycerate 2-kinase: KUA23_15510; glycerate 2-kinase: KUA23_09300.
- 2-Phospho-D-glycerate <=> 3-Phospho-D-glycerate (R01518, EC 5.4.2.12). Catalysed by 2,3-bisphosphoglycerate-independent phosphoglycerate mutase: gpmI (KUA23_01690).

[Compounds on the reference map, across all species]
CO2; Ammonia; Pyruvate; Glycine; Glyoxylate; L-Aspartate; L-Serine; L-Tryptophan; L-Cysteine; Tetrahydrofolate; 2-Oxobutanoate; Choline; 5,10-Methylenetetrahydrofolate; Hydroxypyruvate; L-Threonine; 3-Phospho-D-glycerate; Sarcosine; D-Glycerate; L-Homoserine; Creatine; 5-Aminolevulinate; L-Aspartate 4-semialdehyde; Methylglyoxal; Betaine aldehyde; Guanidinoacetate; 2-Phospho-D-glycerate; Betaine; D-Serine; 1,3-Diaminopropane; O-Phospho-L-serine; N,N-Dimethylglycine; O-Phospho-L-homoserine; [Protein]-S8-aminomethyldihydrolipoyllysine; Aminoacetone; Lipoylprotein; L-Cystathionine; Phosphatidylserine; Dihydrolipoylprotein; 4-Phospho-L-aspartate; (R)-1-Aminopropan-2-ol; 3-Phosphonooxypyruvate; L-2,4-Diaminobutanoate; L-2-Amino-3-oxobutanoic acid; L-Allothreonine; Ectoine; N(gamma)-Acetyldiaminobutyrate; 5-Hydroxyectoine; N(alpha)-Acetyl-L-2,4-diaminobutyrate; (2S,3S)-2-Acetamido-3-hydroxy-4-aminobutyrate; 4-Amino-L-allothreonine

[Modules complete in this genome]
- Serine biosynthesis, glycerate-3P => serine (M00020)
- Cysteine biosynthesis, homocysteine + serine => cysteine (M00338)
- Threonine biosynthesis, aspartate => homoserine => threonine (M00018)
- Betaine biosynthesis, choline => betaine (M00555)
- Glycine cleavage system (M00621)
- Betaine degradation, bacteria, betaine => pyruvate (M00975)

[Related pathways]
- Glycolysis / Gluconeogenesis; Citrate cycle (TCA cycle); Purine metabolism; Alanine, aspartate and glutamate metabolism; Cysteine and methionine metabolism; Valine, leucine and isoleucine biosynthesis; Lysine biosynthesis; Arginine and proline metabolism; Cyanoamino acid metabolism; D-Amino acid metabolism; Glycerophospholipid metabolism; Pyruvate metabolism; Glyoxylate and dicarboxylate metabolism; Propanoate metabolism; Methane metabolism; Porphyrin metabolism; Sulfur metabolism
